Organism: Marchantia polymorpha
Source: MapMan bin assignment (PLAZA 5.0)

NACK-PQR signalling pathway (4):
Mapoly0015s0179, Mapoly0091s0015, Mapoly0003s0063, Mapoly0015s0047

Katanin ATP-dependent microtubule severing complex (2):
Mapoly0006s0181, Mapoly0116s0028

MapMan bin: Cell cycle organisation > cytokinesis > phragmoplast disassembly
Identifier: 13.4.4
Parent bin: Cell cycle organisation > cytokinesis
Child terms with annotated genes: Cell cycle organisation > cytokinesis > phragmoplast disassembly > NACK-PQR signalling pathway (4); Cell cycle organisation > cytokinesis > phragmoplast disassembly > Katanin ATP-dependent microtubule severing complex (2)
